Organism: Paracoccus sulfuroxidans. Proteins placed by automatic annotation (unreviewed entries).

Sub-pathway: glycolate from 2-phosphoglycolate
Step 1 of 1: phosphoglycolate phosphatase (EC 3.1.3.18). Genes: IQ24_00305 (A0A562P1R1)
  2-phosphoglycolate + H2O = glycolate + phosphate [RHEA:14369]

Pathway: glycolate biosynthesis (organic acid metabolism) in Paracoccus sulfuroxidans.
